Riboflavin biosynthesis in Scytonema hofmannii PCC 7110

Class: Cofactor biosynthesis. Proteins placed by automatic annotation (unreviewed entries).

Sub-pathway: 2-hydroxy-3-oxobutyl phosphate from D-ribulose 5-phosphate
Step 1 of 1: 3,4-dihydroxy-2-butanone-4-phosphate synthase (EC 4.1.99.12); GTP cyclohydrolase II (EC 3.5.4.25). Genes: ribBA (WA1_32230, A0A139X3X1)
  D-ribulose 5-phosphate = (2S)-2-hydroxy-3-oxobutyl phosphate + formate + H(+) [RHEA:18457]
  GTP + 4 H2O = 2,5-diamino-6-hydroxy-4-(5-phosphoribosylamino)-pyrimidine + formate + 2 phosphate + 3 H(+) [RHEA:23704]

Sub-pathway: 5-amino-6-(D-ribitylamino)uracil from GTP
Step 2 of 4: diaminohydroxyphosphoribosylaminopyrimidine deaminase (EC 3.5.4.26); 5-amino-6-(5-phosphoribosylamino)uracil reductase (EC 1.1.1.193). Genes: WA1_36500 (A0A139X1T7)
  2,5-diamino-6-hydroxy-4-(5-phosphoribosylamino)-pyrimidine + H2O + H(+) = 5-amino-6-(5-phospho-D-ribosylamino)uracil + NH4(+) [RHEA:21868]
  5-amino-6-(5-phospho-D-ribitylamino)uracil + NADP(+) = 5-amino-6-(5-phospho-D-ribosylamino)uracil + NADPH + H(+) [RHEA:17845]

Sub-pathway: riboflavin from 2-hydroxy-3-oxobutyl phosphate and 5-amino-6-(D-ribitylamino)uracil
Step 1 of 2: 6,7-dimethyl-8-ribityllumazine synthase (EC 2.5.1.78). Genes: ribH (WA1_12800, A0A139XE63)
  (2S)-2-hydroxy-3-oxobutyl phosphate + 5-amino-6-(D-ribitylamino)uracil = 6,7-dimethyl-8-(1-D-ribityl)lumazine + phosphate + 2 H2O + H(+) [RHEA:26152]

Not placed at a step:
Other members. Genes: WA1_42740 (A0A139WVH0)
